Pathway: Autophagy - other - Biomphalaria glabrata (bloodfluke planorb)
KEGG pathway bgt04136
Organism: Biomphalaria glabrata (bloodfluke planorb) (Eukaryotes > Animals > other Protostomes > Mollusks)
Derived from the reference map by orthology, which does not show that the pathway is active here.
Only part of this genome's gene assignments is listed here.
Class: Cellular Processes > Transport and catabolism

## Interactions and regulation (reference wiring, genes placed by orthology)
  Key: -> activation, -| inhibition, => induced expression, =| repressed expression, --- binding, -+- dissociation, ..> indirect effect, -/- lost interaction, ... state change.
  106055319 [RAPTOR] --- 106074018 [MTOR]
  106074018 [MTOR] --- 106057336 [MLST8]
  the complex of 106055319 [RAPTOR] + 106074018 [MTOR] + 106057336 [MLST8] -| the complex of 106075251 [ULK2] + 106063251 [ATG101] (phosphorylation)
  the complex of 106055319 [RAPTOR] + 106074018 [MTOR] + 106057336 [MLST8] -> 106054845 [IGBP1]
  106054845 [IGBP1] -> 106058733 [PPP2C]/106075787 [PPP2C]
  106058733 [PPP2C]/106075787 [PPP2C] -| the complex of 106075251 [ULK2] + 106063251 [ATG101] (dephosphorylation)
  106079911 [PIK3C3] -> 1-Phosphatidyl-D-myo-inositol (phosphorylation)
  106066221 [ATG10L] -> 106074104 [ATG12]
  106064555 [ATG5] --- 106074104 [ATG12]
  106051381 [ATG16L1] --- the complex of 106074104 [ATG12] + 106064555 [ATG5]
  the complex of 106051381 [ATG16L1] + 106074104 [ATG12] + 106064555 [ATG5] -> 106078713 [GABARAP] (indirect effect)
  the complex of 106051381 [ATG16L1] + 106074104 [ATG12] + 106064555 [ATG5] -> 106056397 [ATG3]
  106056397 [ATG3] -> 106078713 [GABARAP]
  106068070 [ATG7] -> 106074104 [ATG12]; 106078713 [GABARAP]

## Genes
  106079911: phosphatidylinositol 3-kinase [K00914; EC 2.7.1.137]
  106058733: serine\/threonine-protein phosphatase 2A catalytic subunit beta isoform [K04382; EC 3.1.3.16]
  106075787: serine\/threonine-protein phosphatase 2A catalytic subunit beta isoform-like [K04382; EC 3.1.3.16]
  106074018: serine/threonine-protein kinase mTOR [K07203; EC 2.7.11.1]
  106055319: regulatory associated protein of mTOR [K07204]
  106057336: target of rapamycin complex subunit LST8 [K08266]
  106075251: serine/threonine-protein kinase ULK2 [K08269; EC 2.7.11.1]
  106065886: phosphoinositide-3-kinase, regulatory subunit 4 [K08333; EC 2.7.11.1]
  106075391: beclin [K08334]
  106074104: ubiquitin-like protein ATG12 [K08336]
  106068070: ubiquitin-like modifier-activating enzyme ATG7 [K08337]
  106064555: autophagy-related protein 5 [K08339]
  106078713: gamma-aminobutyric acid receptor-associated protein [K08341]
  106056397: ubiquitin-like-conjugating enzyme ATG3 [K08343]
  106054845: immunoglobulin-binding protein 1 [K17606]
  106066221: ubiquitin-like-conjugating enzyme ATG10 [K17888]
  106051381: autophagy-related protein 16-1 [K17890]
  106056924: autophagy-related protein 2 [K17906]
  106060697: autophagy-related protein 9 [K17907]
  106055023: autophagy-related protein 18 [K17908]
  106063251: autophagy-related protein 101 [K19730]
